Organism: Digitaria exilis
Source: MapMan bin assignment (PLAZA 5.0)

Genes assigned to this bin (2):
- Dexi9A01G0041400
- Dexi9B01G0040580

MapMan bin: Protein homeostasis > protein quality control > smallHsp holdase chaperone activities > class-P protein
Identifier: 19.1.8.11
Parent bin: Protein homeostasis > protein quality control > smallHsp holdase chaperone activities
